Pathway: Acarbose and validamycin biosynthesis - Enterobacter roggenkampii DSM 16690
KEGG pathway ern00525
Organism: Enterobacter roggenkampii DSM 16690 (Prokaryotes > Bacteria > Enterobacteria > Enterobacter)
The steps and any description are KEGG's general ones. This genome's genes are matched to them by orthology.
Class: Metabolism > Biosynthesis of other secondary metabolites

Reactions
* D-Glucose 1-phosphate => dTDP-glucose. dTTP + D-Glucose 1-phosphate <=> Diphosphate + dTDP-glucose (R02328, EC 2.7.7.24). Catalysed by glucose-1-phosphate thymidylyltransferase: BFV67_14165.
* dTDP-glucose => dTDP-4-oxo-6-deoxy-D-glucose. dTDP-glucose <=> dTDP-4-oxo-6-deoxy-D-glucose + H2O (R06513, EC 4.2.1.46). Catalysed by dTDP-glucose 4,6-dehydratase: BFV67_14170.
